A KEGG organism pathway
Organism: Thalassovita mediterranea (Prokaryotes > Bacteria > Alphaproteobacteria > Thalassovita)
Projected from a reference pathway through KEGG orthologs, so not all of it need apply to this organism.

## Reaction sequence 1
(1) Glycerone phosphate <=> D-Glyceraldehyde 3-phosphate. D-Glyceraldehyde 3-phosphate <=> Glycerone phosphate (R01015, EC 5.3.1.1). Catalysed by triosephosphate isomerase (TIM): tpiA (KUV46_13485).
(2) D-Glyceraldehyde 3-phosphate <=> 3-Phospho-D-glyceroyl phosphate. D-Glyceraldehyde 3-phosphate + Orthophosphate + NAD+ <=> 3-Phospho-D-glyceroyl phosphate + NADH + H+ (R01061, EC 1.2.1.12). Catalysed by glyceraldehyde 3-phosphate dehydrogenase (phosphorylating): gap (KUV46_05405).
(3) 3-Phospho-D-glyceroyl phosphate <=> 3-Phospho-D-glycerate. ATP + 3-Phospho-D-glycerate <=> ADP + 3-Phospho-D-glyceroyl phosphate (R01512, EC 2.7.2.3). Catalysed by phosphoglycerate kinase: KUV46_05400.
(4) 3-Phospho-D-glycerate <=> 2-Phospho-D-glycerate. 2-Phospho-D-glycerate <=> 3-Phospho-D-glycerate (R01518, EC 5.4.2.11). Catalysed by 2,3-bisphosphoglycerate-dependent phosphoglycerate mutase: gpmA (KUV46_05440).
(5) 2-Phospho-D-glycerate <=> Phosphoenolpyruvate. 2-Phospho-D-glycerate <=> Phosphoenolpyruvate + H2O (R00658, EC 4.2.1.11). Catalysed by enolase 1/2/3: eno (KUV46_13465).
(6) Phosphoenolpyruvate => Pyruvate. ATP + Pyruvate <=> ADP + Phosphoenolpyruvate (R00200, EC 2.7.1.40). Catalysed by pyruvate kinase: pyk (KUV46_05540).

## Reaction sequence 2
(1) Pyruvate + Thiamin diphosphate => 2-(alpha-Hydroxyethyl)thiamine diphosphate. Pyruvate + Thiamin diphosphate <=> 2-(alpha-Hydroxyethyl)thiamine diphosphate + CO2 (R00014, EC 1.2.4.1). Catalysed by pyruvate dehydrogenase E1 component subunit alpha: pdhA (KUV46_13455); pyruvate dehydrogenase E1 component subunit beta: KUV46_13450; pyruvate dehydrogenase E1 component: KUV46_00540.
(2) 2-(alpha-Hydroxyethyl)thiamine diphosphate + Enzyme N6-(lipoyl)lysine <=> [Dihydrolipoyllysine-residue acetyltransferase] S-acetyldihydrolipoyllysine + Thiamin diphosphate (R03270, EC 1.2.4.1). Catalysed by pyruvate dehydrogenase E1 component subunit alpha: pdhA; pyruvate dehydrogenase E1 component subunit beta: KUV46_13450; pyruvate dehydrogenase E1 component: KUV46_00540.
(3) [Dihydrolipoyllysine-residue acetyltransferase] S-acetyldihydrolipoyllysine <=> Acetyl-CoA + Enzyme N6-(dihydrolipoyl)lysine. Acetyl-CoA + Enzyme N6-(dihydrolipoyl)lysine <=> CoA + [Dihydrolipoyllysine-residue acetyltransferase] S-acetyldihydrolipoyllysine (R02569, EC 2.3.1.12). Catalysed by pyruvate dehydrogenase E2 component (dihydrolipoyllysine-residue acetyltransferase): KUV46_13440.
- Alternative to steps 1-3: Pyruvate => Acetyl-CoA. Pyruvate + CoA + NAD+ <=> Acetyl-CoA + CO2 + NADH + H+ (R00209, EC 1.2.1.104). Catalysed by pyruvate dehydrogenase E1 component subunit alpha: pdhA; pyruvate dehydrogenase E1 component subunit beta: KUV46_13450; pyruvate dehydrogenase E1 component: KUV46_00540; dihydrolipoyl dehydrogenase: lpdA (KUV46_03985), KUV46_06795, lpdA (KUV46_13435); pyruvate dehydrogenase E2 component (dihydrolipoyllysine-residue acetyltransferase): KUV46_13440.
(4) Enzyme N6-(dihydrolipoyl)lysine <=> Enzyme N6-(lipoyl)lysine. Enzyme N6-(dihydrolipoyl)lysine + NAD+ <=> Enzyme N6-(lipoyl)lysine + NADH + H+ (R07618, EC 1.8.1.4). Catalysed by dihydrolipoyl dehydrogenase: lpdA, KUV46_06795.

## Reaction sequence 3 (genes listed for only part of it)
(1) alpha-D-Glucose => alpha-D-Glucose 6-phosphate. ATP + alpha-D-Glucose <=> ADP + alpha-D-Glucose 6-phosphate (R01786, EC 2.7.1.2). Catalysed by glucokinase: KUV46_10615.
(2) alpha-D-Glucose 6-phosphate <=> D-Fructose 6-phosphate (R13199, EC 5.3.1.9). Catalysed by glucose-6-phosphate isomerase: pgi (KUV46_15450).
(3) D-Fructose 6-phosphate => D-Fructose 1,6-bisphosphate. Reaction R00756 or R05805. No gene is listed for this step.
(4) D-Fructose 1,6-bisphosphate <=> Glycerone phosphate + D-Glyceraldehyde 3-phosphate (R01068, EC 4.1.2.13). Catalysed by fructose-bisphosphate aldolase, class I: KUV46_05395.
(5) Glycerone phosphate <=> D-Glyceraldehyde 3-phosphate. Reaction R01015 (tpiA), as in step 1 of reaction sequence 1.
(6) D-Glyceraldehyde 3-phosphate <=> 3-Phospho-D-glyceroyl phosphate. Reaction R01061 (gap), as in step 2 of reaction sequence 1.
(7) 3-Phospho-D-glyceroyl phosphate <=> 3-Phospho-D-glycerate. Reaction R01512 (KUV46_05400), as in step 3 of reaction sequence 1.
(8) 3-Phospho-D-glycerate <=> 2-Phospho-D-glycerate. Reaction R01518 (gpmA), as in step 4 of reaction sequence 1.
(9) 2-Phospho-D-glycerate <=> Phosphoenolpyruvate. Reaction R00658 (eno), as in step 5 of reaction sequence 1.
(10) Phosphoenolpyruvate => Pyruvate. Reaction R00200 (pyk), as in step 6 of reaction sequence 1.

## Further reactions
- D-Fructose 1,6-bisphosphate => D-Fructose 6-phosphate. D-Fructose 1,6-bisphosphate + H2O <=> D-Fructose 6-phosphate + Orthophosphate (R00762, EC 3.1.3.11). Catalysed by fructose-1,6-bisphosphatase II / sedoheptulose-1,7-bisphosphatase: glpX (KUV46_13785).
- beta-D-Glucose => beta-D-Glucose 6-phosphate. ATP + beta-D-Glucose <=> ADP + beta-D-Glucose 6-phosphate (R01600, EC 2.7.1.2). Catalysed by glucokinase: KUV46_10615.
- alpha-D-Glucose 6-phosphate <=> beta-D-Glucose 6-phosphate (R02739, EC 5.3.1.9). Catalysed by glucose-6-phosphate isomerase: pgi.
- alpha-D-Glucose 6-phosphate <=> beta-D-Fructose 6-phosphate (R02740, EC 5.3.1.9). Catalysed by glucose-6-phosphate isomerase: pgi.
- Pyruvate <=> Phosphoenolpyruvate. ATP + Pyruvate + Orthophosphate <=> AMP + Phosphoenolpyruvate + Diphosphate (R00206, EC 2.7.9.1). Catalysed by pyruvate, orthophosphate dikinase: ppdK (KUV46_01100).
- Acetate => Acetyl-CoA. ATP + Acetate + CoA <=> AMP + Diphosphate + Acetyl-CoA (R00235, EC 6.2.1.1). Catalysed by acetyl-CoA synthetase: acs (KUV46_15410).
- Acetaldehyde <=> Acetate. Acetaldehyde + NAD+ + H2O <=> Acetate + NADH + H+ (R00710, EC 1.2.1.3). Catalysed by aldehyde dehydrogenase (NAD+): KUV46_03595.
- Acetaldehyde <=> Acetate. Acetaldehyde + NADP+ + H2O <=> Acetate + NADPH + H+ (R00711, EC 1.2.1.-). Catalysed by aldehyde dehydrogenase: KUV46_02935.
- Ethanol <=> Acetaldehyde. Ethanol + NAD+ <=> Acetaldehyde + NADH + H+ (R00754, EC 1.1.1.1). Catalysed by S-(hydroxymethyl)glutathione dehydrogenase / alcohol dehydrogenase: KUV46_03450, KUV46_11410.
- D-Glucose 1-phosphate <=> alpha-D-Glucose 6-phosphate (R00959, EC 5.4.2.2). Catalysed by phosphomannomutase / phosphoglucomutase: KUV46_05685.
- Ethanol => Acetaldehyde. Ethanol + Ubiquinone <=> Acetaldehyde + Ubiquinol (R09479, EC 1.1.5.5). Catalysed by alcohol dehydrogenase (quinone), dehydrogenase subunit: KUV46_05025.

Name of this pathway: Glycolysis / Gluconeogenesis - Thalassovita mediterranea
KEGG pathway tmd00010
Class: Metabolism > Carbohydrate metabolism

Glycolysis is the process of converting glucose into pyruvate and generating small amounts of ATP (energy) and NADH (reducing power). It is a central pathway that produces important precursor metabolites: six-carbon compounds of glucose-6P and fructose-6P and three-carbon compounds of glycerone-P, glyceraldehyde-3P, glycerate-3P, phosphoenolpyruvate, and pyruvate. Acetyl-CoA, another important precursor metabolite, is produced by oxidative decarboxylation of pyruvate. When the enzyme genes of this pathway are examined in completely sequenced genomes, the reaction steps of three-carbon compounds from glycerone-P to pyruvate form a conserved core module, which is found in almost all organisms and which sometimes contains operon structures in bacterial genomes. Gluconeogenesis is a synthesis pathway of glucose from noncarbohydrate precursors. It is essentially a reversal of glycolysis with minor variations of alternative paths.

## Modules complete in this genome
- Glycolysis, core module involving three-carbon compounds (M00002)
- Pyruvate oxidation, pyruvate => acetyl-CoA (M00307)
